Multi-process regulation > SnRK1-kinase regulatory system > SnRK1 protein kinase complex > regulatory subunit beta
Oropetium thomaeum, MapMan bin assignment (PLAZA 5.0)

Identifier: 27.3.1.2
Parent bin: Multi-process regulation > SnRK1-kinase regulatory system > SnRK1 protein kinase complex

Genes assigned to this bin (5):
Ot_Chr4_g01152 Ot_Un140_g27971 Ot_Chr5_gn36114 Ot_Chr3_g07002 Ot_Chr7_g10153
